# Solute transport > carrier-mediated transport > MFS superfamily > NRT2 nitrate transporter

Organism: Ostreococcus lucimarinus
Source: MapMan bin assignment (Mercator4 X4, Ensembl Plants 39)

Genes assigned to this bin (1):
- OSTLU_26062 (MFS family transporter: nitrate)

Identifier: 24.2.2.10
Parent bin: Solute transport > carrier-mediated transport > MFS superfamily
